# Valine, leucine and isoleucine degradation - Shewanella polaris
KEGG pathway spol00280
Organism: Shewanella polaris (Prokaryotes > Bacteria > other Gammaproteobacteria > Shewanella)
Genes are placed on KEGG's reference pathway by orthology. The organism may not use every step.
Class: Metabolism > Amino acid metabolism

Leucine degradation, leucine => acetoacetate + acetyl-CoA (module M00036, complete in this genome):
1. L-Leucine <=> 4-Methyl-2-oxopentanoate. L-Leucine + 2-Oxoglutarate <=> 4-Methyl-2-oxopentanoate + L-Glutamate (R01090, EC 2.6.1.42). Catalysed by branched-chain amino acid aminotransferase: FH971_01935.
2. 4-Methyl-2-oxopentanoate + Enzyme N6-(lipoyl)lysine => [Dihydrolipoyllysine-residue (2-methylpropanoyl)transferase] S-(3-methylbutanoyl)dihydrolipoyllysine. 4-Methyl-2-oxopentanoate + Thiamin diphosphate <=> 3-Methyl-1-hydroxybutyl-ThPP + CO2 (R07601, EC 1.2.4.4). Catalysed by 2-oxoisovalerate dehydrogenase E1 component subunit alpha: FH971_10305; 2-oxoisovalerate dehydrogenase E1 component subunit beta: FH971_10300. Then: 3-Methyl-1-hydroxybutyl-ThPP + Enzyme N6-(lipoyl)lysine <=> [Dihydrolipoyllysine-residue (2-methylpropanoyl)transferase] S-(3-methylbutanoyl)dihydrolipoyllysine + Thiamin diphosphate (R07602, EC 1.2.4.4). Catalysed by 2-oxoisovalerate dehydrogenase E1 component subunit alpha: FH971_10305; 2-oxoisovalerate dehydrogenase E1 component subunit beta: FH971_10300.
3. [Dihydrolipoyllysine-residue (2-methylpropanoyl)transferase] S-(3-methylbutanoyl)dihydrolipoyllysine => 3-Methylbutanoyl-CoA + Enzyme N6-(dihydrolipoyl)lysine. 3-Methylbutanoyl-CoA + Enzyme N6-(dihydrolipoyl)lysine <=> CoA + [Dihydrolipoyllysine-residue (2-methylpropanoyl)transferase] S-(3-methylbutanoyl)dihydrolipoyllysine (R04097, EC 2.3.1.168). Catalysed by 2-oxoisovalerate dehydrogenase E2 component (dihydrolipoyl transacylase): FH971_10295.
4. Enzyme N6-(dihydrolipoyl)lysine => Enzyme N6-(lipoyl)lysine. Enzyme N6-(dihydrolipoyl)lysine + NAD+ <=> Enzyme N6-(lipoyl)lysine + NADH + H+ (R07618, EC 1.8.1.4). Catalysed by dihydrolipoyl dehydrogenase: lpdA (FH971_18935).
5. From the product of step 3: 3-Methylbutanoyl-CoA => 3-Methylcrotonyl-CoA. 3-Methylbutanoyl-CoA + FAD <=> 3-Methylcrotonyl-CoA + FADH2 (R04095, EC 1.3.8.4, 1.3.8.7). Catalysed by acyl-CoA dehydrogenase: FH971_09620; isovaleryl-CoA dehydrogenase: FH971_06125.
6. 3-Methylcrotonyl-CoA => 3-Methylglutaconyl-CoA. ATP + 3-Methylcrotonyl-CoA + HCO3- <=> ADP + Orthophosphate + 3-Methylglutaconyl-CoA (R04138, EC 6.4.1.4). Catalysed by 3-methylcrotonyl-CoA carboxylase alpha subunit: FH971_06110; 3-methylcrotonyl-CoA carboxylase beta subunit: FH971_06120.
7. 3-Methylglutaconyl-CoA <=> (S)-3-Hydroxy-3-methylglutaryl-CoA. (S)-3-Hydroxy-3-methylglutaryl-CoA <=> 3-Methylglutaconyl-CoA + H2O (R02085, EC 4.2.1.18). Catalysed by methylglutaconyl-CoA hydratase: FH971_06115.
8. (S)-3-Hydroxy-3-methylglutaryl-CoA => Acetoacetate. (S)-3-Hydroxy-3-methylglutaryl-CoA <=> Acetyl-CoA + Acetoacetate (R01360, EC 4.1.3.4). Catalysed by hydroxymethylglutaryl-CoA lyase: FH971_06105.

Further reactions:
- L-Leucine <=> 4-Methyl-2-oxopentanoate. L-Leucine + H2O + NAD+ <=> 4-Methyl-2-oxopentanoate + Ammonia + NADH + H+ (R01088, EC 1.4.1.9). Catalysed by leucine dehydrogenase: FH971_11365.
- 3-Methyl-2-oxobutanoic acid + Thiamin diphosphate => 2-Methyl-1-hydroxypropyl-ThPP. 3-Methyl-2-oxobutanoic acid + Thiamin diphosphate <=> 2-Methyl-1-hydroxypropyl-ThPP + CO2 (R07599, EC 1.2.4.4). Catalysed by 2-oxoisovalerate dehydrogenase E1 component subunit alpha: FH971_10305; 2-oxoisovalerate dehydrogenase E1 component subunit beta: FH971_10300.
- 2-Methyl-1-hydroxypropyl-ThPP + Enzyme N6-(lipoyl)lysine <=> [Dihydrolipoyllysine-residue (2-methylpropanoyl)transferase] S-(2-methylpropanoyl)dihydrolipoyllysine + Thiamin diphosphate (R07600, EC 1.2.4.4). Catalysed by 2-oxoisovalerate dehydrogenase E1 component subunit alpha: FH971_10305; 2-oxoisovalerate dehydrogenase E1 component subunit beta: FH971_10300.
- (S)-3-Methyl-2-oxopentanoic acid + Thiamin diphosphate => 2-Methyl-1-hydroxybutyl-ThPP. (S)-3-Methyl-2-oxopentanoic acid + Thiamin diphosphate <=> 2-Methyl-1-hydroxybutyl-ThPP + CO2 (R07603, EC 1.2.4.4). Catalysed by 2-oxoisovalerate dehydrogenase E1 component subunit alpha: FH971_10305; 2-oxoisovalerate dehydrogenase E1 component subunit beta: FH971_10300.
- Enzyme N6-(lipoyl)lysine + 2-Methyl-1-hydroxybutyl-ThPP => [Dihydrolipoyllysine-residue (2-methylpropanoyl)transferase] S-(2-methylbutanoyl)dihydrolipoyllysine + Thiamin diphosphate. 2-Methyl-1-hydroxybutyl-ThPP + Enzyme N6-(lipoyl)lysine <=> [Dihydrolipoyllysine-residue (2-methylpropanoyl)transferase] S-(2-methylbutanoyl)dihydrolipoyllysine + Thiamin diphosphate (R07604, EC 1.2.4.4). Catalysed by 2-oxoisovalerate dehydrogenase E1 component subunit alpha: FH971_10305; 2-oxoisovalerate dehydrogenase E1 component subunit beta: FH971_10300.
- [Dihydrolipoyllysine-residue (2-methylpropanoyl)transferase] S-(2-methylbutanoyl)dihydrolipoyllysine => (S)-2-Methylbutanoyl-CoA + Enzyme N6-(dihydrolipoyl)lysine. (S)-2-Methylbutanoyl-CoA + Enzyme N6-(dihydrolipoyl)lysine <=> CoA + [Dihydrolipoyllysine-residue (2-methylpropanoyl)transferase] S-(2-methylbutanoyl)dihydrolipoyllysine (R03174, EC 2.3.1.168). Catalysed by 2-oxoisovalerate dehydrogenase E2 component (dihydrolipoyl transacylase): FH971_10295.
- (S)-2-Methylbutanoyl-CoA => 2-Methylbut-2-enoyl-CoA. (S)-2-Methylbutanoyl-CoA + Acceptor <=> 2-Methylbut-2-enoyl-CoA + Reduced acceptor (R03172, EC 1.3.8.7). Catalysed by acyl-CoA dehydrogenase: FH971_09620.
- 2-Methylbut-2-enoyl-CoA => (2S,3S)-3-Hydroxy-2-methylbutanoyl-CoA. (2S,3S)-3-Hydroxy-2-methylbutanoyl-CoA <=> 2-Methylbut-2-enoyl-CoA + H2O (R04204, EC 4.2.1.17). Catalysed by 3-hydroxyacyl-CoA dehydrogenase / enoyl-CoA hydratase / 3-hydroxybutyryl-CoA epimerase: fadJ (FH971_06480); 3-hydroxyacyl-CoA dehydrogenase / enoyl-CoA hydratase / 3-hydroxybutyryl-CoA epimerase / enoyl-CoA isomerase: fadB (FH971_00065).
- (2S,3S)-3-Hydroxy-2-methylbutanoyl-CoA <=> 2-Methylacetoacetyl-CoA. (2S,3S)-3-Hydroxy-2-methylbutanoyl-CoA + NAD+ <=> 2-Methylacetoacetyl-CoA + NADH + H+ (R04203, EC 1.1.1.35). Catalysed by 3-hydroxyacyl-CoA dehydrogenase / enoyl-CoA hydratase / 3-hydroxybutyryl-CoA epimerase: fadJ; 3-hydroxyacyl-CoA dehydrogenase / enoyl-CoA hydratase / 3-hydroxybutyryl-CoA epimerase / enoyl-CoA isomerase: fadB.
- 2-Methylacetoacetyl-CoA => Propanoyl-CoA + Acetyl-CoA. Propanoyl-CoA + Acetyl-CoA <=> CoA + 2-Methylacetoacetyl-CoA (R00927, EC 2.3.1.16). Catalysed by acetyl-CoA acyltransferase: fadA (FH971_00060), fadI (FH971_06475).
- Acetyl-CoA <=> Acetoacetyl-CoA. 2 Acetyl-CoA <=> CoA + Acetoacetyl-CoA (R00238, EC 2.3.1.16, 2.3.1.9). Catalysed by acetyl-CoA C-acetyltransferase: FH971_09650, FH971_12980; acetyl-CoA acyltransferase: fadA, fadI.
- [Dihydrolipoyllysine-residue (2-methylpropanoyl)transferase] S-(2-methylpropanoyl)dihydrolipoyllysine => 2-Methylpropanoyl-CoA + Enzyme N6-(dihydrolipoyl)lysine. 2-Methylpropanoyl-CoA + Enzyme N6-(dihydrolipoyl)lysine <=> CoA + [Dihydrolipoyllysine-residue (2-methylpropanoyl)transferase] S-(2-methylpropanoyl)dihydrolipoyllysine (R02662, EC 2.3.1.168). Catalysed by 2-oxoisovalerate dehydrogenase E2 component (dihydrolipoyl transacylase): FH971_10295.
- 2-Methylpropanoyl-CoA => 2-Methylprop-2-enoyl-CoA. 2-Methylpropanoyl-CoA + Acceptor <=> 2-Methylprop-2-enoyl-CoA + Reduced acceptor (R02661, EC 1.3.8.7). Catalysed by acyl-CoA dehydrogenase: FH971_09620.
- 2-Methylprop-2-enoyl-CoA => (S)-3-Hydroxyisobutyryl-CoA. 2-Methylprop-2-enoyl-CoA + H2O <=> (S)-3-Hydroxyisobutyryl-CoA (R04224, EC 4.2.1.17). Catalysed by 3-hydroxyacyl-CoA dehydrogenase / enoyl-CoA hydratase / 3-hydroxybutyryl-CoA epimerase: fadJ; 3-hydroxyacyl-CoA dehydrogenase / enoyl-CoA hydratase / 3-hydroxybutyryl-CoA epimerase / enoyl-CoA isomerase: fadB.
- (S)-3-Hydroxyisobutyrate <=> (S)-Methylmalonate semialdehyde. (S)-3-Hydroxyisobutyrate + NAD+ <=> (S)-Methylmalonate semialdehyde + NADH + H+ (R05066, EC 1.1.1.31). Catalysed by 3-hydroxyisobutyrate dehydrogenase: mmsB (FH971_12955).
- 3-Methylcrotonyl-CoA <=> 3-Hydroxyisovaleryl-CoA. 3-Hydroxyisovaleryl-CoA <=> 3-Methylcrotonyl-CoA + H2O (R04137, EC 4.2.1.17). Catalysed by 3-hydroxyacyl-CoA dehydrogenase / enoyl-CoA hydratase / 3-hydroxybutyryl-CoA epimerase: fadJ; 3-hydroxyacyl-CoA dehydrogenase / enoyl-CoA hydratase / 3-hydroxybutyryl-CoA epimerase / enoyl-CoA isomerase: fadB.
- Acetoacetate <=> Acetoacetyl-CoA. Succinyl-CoA + Acetoacetate <=> Succinate + Acetoacetyl-CoA (R00410, EC 2.8.3.5). Catalysed by 3-oxoacid CoA-transferase subunit A: FH971_06100; 3-oxoacid CoA-transferase subunit B: FH971_06095.
- L-Valine <=> 3-Methyl-2-oxobutanoic acid. L-Valine + 2-Oxoglutarate <=> 3-Methyl-2-oxobutanoic acid + L-Glutamate (R01214, EC 2.6.1.42). Catalysed by branched-chain amino acid aminotransferase: FH971_01935.
- L-Valine <=> 3-Methyl-2-oxobutanoic acid. L-Valine + H2O + NAD+ <=> 3-Methyl-2-oxobutanoic acid + Ammonia + NADH + H+ (R01434, EC 1.4.1.9). Catalysed by leucine dehydrogenase: FH971_11365.
- 2-Methyl-3-oxopropanoate => Propanoyl-CoA. 2-Methyl-3-oxopropanoate + CoA + NAD+ <=> Propanoyl-CoA + CO2 + NADH + H+ (R00922, EC 1.2.1.27). Catalysed by malonate-semialdehyde dehydrogenase (acetylating) / methylmalonate-semialdehyde dehydrogenase: FH971_04670, FH971_12975.
- L-Isoleucine <=> (S)-3-Methyl-2-oxopentanoic acid. L-Isoleucine + 2-Oxoglutarate <=> (S)-3-Methyl-2-oxopentanoic acid + L-Glutamate (R02199, EC 2.6.1.42). Catalysed by branched-chain amino acid aminotransferase: FH971_01935.
- L-3-Aminoisobutanoate <=> (S)-Methylmalonate semialdehyde. L-Alanine + (S)-Methylmalonate semialdehyde <=> Pyruvate + L-3-Aminoisobutanoate (R04187, EC 2.6.1.18). Catalysed by beta-alanine--pyruvate transaminase: FH971_04675.
- L-3-Aminoisobutanoate <=> (S)-Methylmalonate semialdehyde. L-3-Aminoisobutanoate + 2-Oxoglutarate <=> (S)-Methylmalonate semialdehyde + L-Glutamate (R04188, EC 2.6.1.22). Catalysed by 4-aminobutyrate aminotransferase / (S)-3-amino-2-methylpropionate transaminase / 5-aminovalerate transaminase: gabT (FH971_04780).

Modules complete in this genome:
- Leucine degradation, leucine => acetoacetate + acetyl-CoA (M00036)
